Mycobactin biosynthesis in Micromonospora costi

Class: Siderophore biosynthesis. Proteins placed by automatic annotation (unreviewed entries).

Other members. Genes: D7193_22955 (A0A3A9ZWL1), D7193_22910 (A0A3A9ZWT8)
